Organism: Solanum lycopersicum
Source: MapMan bin assignment (PLAZA 5.0)

Genes assigned to this bin (2):
- Solyc01g005300.4
- Solyc07g017750.4

MapMan bin: External stimuli response > light > UV-A/blue light > zeitlupe-mediated photoperception > substrate adaptor of SCF E3 ubiquitin ligase complex (ADO)
Identifier: 26.1.2.3.1
Parent bin: External stimuli response > light > UV-A/blue light > zeitlupe-mediated photoperception
